Nitrate reduction (assimilation) in Streptomyces mobaraensis

Class: Nitrogen metabolism. Proteins placed by automatic annotation (unreviewed entries).

Member: assimilatory sulfite reductase (ferredoxin) (EC 1.8.7.1). Genes: nirB (FRZ00_17570, A0A5N5W6Z9)
  hydrogen sulfide + 6 oxidized [2Fe-2S]-[ferredoxin] + 3 H2O = sulfite + 6 reduced [2Fe-2S]-[ferredoxin] + 7 H(+) [RHEA:23132]
